Fatty acids biosynthesis in Coxiella burnetii Dugway 5J108-111

Genome GCF_000017105.1 (Gammaproteobacteria); 14 of 15 orthologous groups present.

- AccA, Acetyl-CoA carboxylase alpha subunit (COG0825; EC 6.4.1.2): CBUD_RS02400 (WP_005772042.1, 316 aa)
- AccB, Biotin carboxyl carrier protein (COG0511): CBUD_RS01390 (WP_005770468.1, 154 aa), CBUD_RS06920 (WP_005770884.1, 197 aa)
- AccC, Biotin carboxylase (COG0439; EC 6.3.4.14): CBUD_RS01385 (WP_011996506.1, 448 aa)
- AccD, Acetyl-CoA carboxylase beta subunit (COG0777; EC 6.4.1.2): CBUD_RS04790 (WP_005768761.1, 291 aa)
- FabD, Malonyl CoA-acyl carrier protein transacylase (COG0331; EC 2.3.1.39): CBUD_RS07930 (WP_005771270.1, 313 aa)
- FabH, 3-oxoacyl-[acyl-carrier-protein] synthase III (COG0332; EC 2.3.1.41;EC 2.3.1.180): CBUD_RS00800 (WP_005772652.1, 327 aa), CBUD_RS07935 (WP_011997167.1, 319 aa)
- FabG, 3-oxoacyl-[acyl-carrier-protein] reductase (COG1028; EC 1.1.1.100): CBUD_RS00760 (WP_010957337.1, 312 aa), CBUD_RS02380 (WP_043880835.1, 253 aa), CBUD_RS03945 (WP_272940915.1, 134 aa), CBUD_RS04560 (WP_011996826.1, 254 aa), CBUD_RS06840 (WP_011997051.1, 268 aa), CBUD_RS07925 (WP_011997166.1, 249 aa), CBUD_RS10995 (WP_143343655.1, 280 aa)
- FabA, 3-hydroxymyristoyl/3-hydroxydecanoyl-[acyl carrier protein] dehydratase (COG0764; EC 4.2.1.59): CBUD_RS00785 (WP_005770367.1, 159 aa), CBUD_RS00790 (WP_011996435.1, 205 aa), CBUD_RS03155 (WP_010957689.1, 145 aa)
- FabB, 3-oxoacyl-[acyl-carrier-protein] synthase (COG0304; EC 2.3.1.41): CBUD_RS00780 (WP_005770365.1, 424 aa), CBUD_RS07915 (WP_005771261.1, 414 aa), CBUD_RS09635 (WP_011997327.1, 411 aa)
- PaaJ, Acetyl-CoA acetyltransferase (COG0183; EC 2.3.1.9): CBUD_RS05380 (WP_011996896.1, 394 aa), CBUD_RS07460 (WP_011997111.1, 431 aa)
- FadB, 3-hydroxyacyl-CoA dehydrogenase (COG1250; EC 1.1.1.35): CBUD_RS07455 (WP_011997110.1, 683 aa)
- CaiD, Enoyl-CoA hydratase/carnithine racemase (COG1024; EC 4.2.1.17;EC 4.2.1.149): CBUD_RS00440 (WP_011996402.1, 379 aa), CBUD_RS05370 (WP_005768560.1, 256 aa), CBUD_RS07455 (WP_011997110.1, 683 aa), CBUD_RS09625 (WP_080512905.1, 204 aa)
- CaiA, Acyl-CoA dehydrogenase (COG1960; EC 1.3.99.-): CBUD_RS03910 (WP_052293348.1, 659 aa), CBUD_RS05385 (WP_011996897.1, 387 aa), CBUD_RS07465 (WP_005771090.1, 715 aa), CBUD_RS11455 (WP_272940920.1, 867 aa)
- AcpP, Acyl carrier protein (COG0236): CBUD_RS00775 (WP_005770362.1, 86 aa), CBUD_RS00980 (WP_011996459.1, 936 aa), CBUD_RS04200 (WP_011996774.1, 1612 aa), CBUD_RS07920 (WP_011997165.1, 84 aa), CBUD_RS08780 (WP_011997256.1, 83 aa), CBUD_RS09645 (WP_011997329.1, 481 aa)
Not found in this genome: FabI (COG0623)
